# GPR15LG
Organism: Equus caballus

Receptors in cell-cell communication lists:
- CXCR4: listed by ConnectomeDB2025; inferred from the human pair; PMID 40394646
- GPR15: listed by ConnectomeDB2025; inferred from the human pair; PMID 38918398, 40394646
- GPR182: listed by ConnectomeDB2025; inferred from the human pair
- SUSD2: listed by ConnectomeDB2025; inferred from the human pair; PMID 25351403